Organism: Capsicum annuum
Source: MapMan bin assignment (PLAZA 5.0)

Genes assigned to this bin (3):
- CAN.G960.54
- CAN.G245.6
- CAN.G415.6

MapMan bin: Solute transport > channels > MIP family > small basic intrinsic protein (SIP)
Identifier: 24.3.1.4
Parent bin: Solute transport > channels > MIP family
